Organism: Brassica rapa
Source: MapMan bin assignment (PLAZA 5.0)

Genes assigned to this bin (1):
- BraA09t35800Z

MapMan bin: RNA processing > RNA modification > tRNA methylation > TRM7-TRM732/TRM734 tRNA cytidine/guanosine-methyltransferase complex > component TRM734
Identifier: 16.5.7.2.3
Parent bin: RNA processing > RNA modification > tRNA methylation > TRM7-TRM732/TRM734 tRNA cytidine/guanosine-methyltransferase complex
